# DNA damage response > nonhomologous end-joining (NHEJ) repair > DNA end recognition > Ku70-Ku80 helicase complex > component *(KU80)

Organism: Solanum tuberosum
Source: MapMan bin assignment (Mercator4 v7, UniTato)

Genes assigned to this bin (1):
- Soltu.DM.01G031990

Identifier: 13.5.1.2.2
Parent bin: DNA damage response > nonhomologous end-joining (NHEJ) repair > DNA end recognition > Ku70-Ku80 helicase complex
